GMP biosynthesis in Methanoculleus bourgensis MS2

Class: Purine metabolism. Proteins placed by automatic annotation (unreviewed entries).

Sub-pathway: GMP from XMP (L-Gln route)
Step 1 of 1: GMP synthase (glutamine-hydrolyzing) (EC 6.3.5.2). Genes: guaA1 (BN140_0485, I7J7H1), guaA3 (BN140_1071, I7LM75)
  XMP + L-glutamine + ATP + H2O = GMP + L-glutamate + AMP + diphosphate + 2 H(+) [RHEA:11680]
